Pathway: Thiamine metabolism - Bradyrhizobium japonicum E109
KEGG pathway bjp00730
Organism: Bradyrhizobium japonicum E109 (Prokaryotes > Bacteria > Alphaproteobacteria > Bradyrhizobium)
Projected from a reference pathway through KEGG orthologs, so not all of it need apply to this organism.
Class: Metabolism > Metabolism of cofactors and vitamins

## Thiamine biosynthesis, prokaryotes, AIR (+ DXP/glycine) => TMP/TPP (module M00895, partly present)
1. Sulfur-carrier protein => Adenylyl-[sulfur-carrier protein]. Reaction R07459. No gene is listed for this step.
2. Adenylyl-[sulfur-carrier protein] => Thiocarboxy-[sulfur-carrier protein]. Reaction R07461. No gene is listed for this step.
3. New starting compound: Glycine => Iminoglycine. Glycine + Oxygen <=> Iminoglycine + Hydrogen peroxide (R07463, EC 1.4.3.19). Catalysed by glycine oxidase: RN69_13530.
4. 1-Deoxy-D-xylulose 5-phosphate + Iminoglycine + Thiocarboxy-[sulfur-carrier protein] => 2-[(2R,5Z)-2-Carboxy-4-methylthiazol-5(2H)-ylidene]ethyl phosphate. 1-Deoxy-D-xylulose 5-phosphate + Iminoglycine + Thiocarboxy-[sulfur-carrier protein] <=> 2-[(2R,5Z)-2-Carboxy-4-methylthiazol-5(2H)-ylidene]ethyl phosphate + Sulfur-carrier protein + 2 H2O (R10247, EC 2.8.1.10). Catalysed by thiazole synthase: RN69_13520.
5. 2-[(2R,5Z)-2-Carboxy-4-methylthiazol-5(2H)-ylidene]ethyl phosphate => 2-(2-Carboxy-4-methylthiazol-5-yl)ethyl phosphate. Reaction R09977. No gene is listed for this step.
6. New starting compound: Aminoimidazole ribotide => 4-Amino-2-methyl-5-(phosphooxymethyl)pyrimidine. Aminoimidazole ribotide + S-Adenosyl-L-methionine <=> 4-Amino-2-methyl-5-(phosphooxymethyl)pyrimidine + 5'-Deoxyadenosine + L-Methionine + Formate + CO (R03472, EC 4.1.99.17). Catalysed by phosphomethylpyrimidine synthase: RN69_13510.
7. 4-Amino-2-methyl-5-(phosphooxymethyl)pyrimidine => 4-Amino-5-hydroxymethyl-2-methylpyrimidine diphosphate. ATP + 4-Amino-2-methyl-5-(phosphooxymethyl)pyrimidine <=> ADP + 4-Amino-5-hydroxymethyl-2-methylpyrimidine diphosphate (R04509, EC 2.7.4.7). Catalysed by hydroxymethylpyrimidine/phosphomethylpyrimidine kinase: RN69_18460.
8. 4-Amino-5-hydroxymethyl-2-methylpyrimidine diphosphate + 2-(2-Carboxy-4-methylthiazol-5-yl)ethyl phosphate => Thiamin monophosphate. 4-Amino-5-hydroxymethyl-2-methylpyrimidine diphosphate + 2-(2-Carboxy-4-methylthiazol-5-yl)ethyl phosphate <=> Thiamin monophosphate + Diphosphate + CO2 (R10712, EC 2.5.1.3). Catalysed by thiamine-phosphate pyrophosphorylase: RN69_40205, RN69_13515.
9. Thiamin monophosphate => Thiamin diphosphate. ATP + Thiamin monophosphate <=> ADP + Thiamin diphosphate (R00617, EC 2.7.4.16). Catalysed by thiamine-monophosphate kinase: RN69_22725.

## Thiamine salvage pathway, HMP/HET => TMP (module M00899, partly present)
1. 5-(2-Hydroxyethyl)-4-methylthiazole => 4-Methyl-5-(2-phosphooxyethyl)thiazole. Reaction R04448. No gene is listed for this step.
2. New starting compound: 4-Amino-5-hydroxymethyl-2-methylpyrimidine => 4-Amino-2-methyl-5-(phosphooxymethyl)pyrimidine. ATP + 4-Amino-5-hydroxymethyl-2-methylpyrimidine <=> ADP + 4-Amino-2-methyl-5-(phosphooxymethyl)pyrimidine (R03471, EC 2.7.1.49). Catalysed by hydroxymethylpyrimidine/phosphomethylpyrimidine kinase: RN69_18460.
3. 4-Amino-2-methyl-5-(phosphooxymethyl)pyrimidine => 4-Amino-5-hydroxymethyl-2-methylpyrimidine diphosphate. Reaction R04509 (RN69_18460), as in step 7 of module M00895.
4. 4-Amino-5-hydroxymethyl-2-methylpyrimidine diphosphate + 4-Methyl-5-(2-phosphooxyethyl)thiazole => Thiamin monophosphate. 4-Amino-5-hydroxymethyl-2-methylpyrimidine diphosphate + 4-Methyl-5-(2-phosphooxyethyl)thiazole <=> Diphosphate + Thiamin monophosphate (R03223, EC 2.5.1.3). Catalysed by thiamine-phosphate pyrophosphorylase: RN69_40205, RN69_13515.

## Further reactions
- Thiamin monophosphate => Thiamine. Thiamin monophosphate + H2O <=> Thiamine + Orthophosphate (R02135, EC 3.1.3.1). Catalysed by alkaline phosphatase: RN69_02405.
- Thiamin diphosphate => Thiamin triphosphate. Thiamin diphosphate + ADP <=> Thiamin triphosphate + AMP (R11319, EC 2.7.4.3). Catalysed by adenylate kinase: RN69_21395.
- Thiamine => 4-Amino-5-hydroxymethyl-2-methylpyrimidine + 5-(2-Hydroxyethyl)-4-methylthiazole. Thiamine + H2O <=> 4-Amino-5-hydroxymethyl-2-methylpyrimidine + 5-(2-Hydroxyethyl)-4-methylthiazole + H+ (R02133, EC 3.5.99.2). Catalysed by thiaminase (transcriptional activator TenA): RN69_16000.
- 4-Amino-5-aminomethyl-2-methylpyrimidine => 4-Amino-5-hydroxymethyl-2-methylpyrimidine. 4-Amino-5-aminomethyl-2-methylpyrimidine + H2O <=> 4-Amino-5-hydroxymethyl-2-methylpyrimidine + Ammonia (R09993, EC 3.5.99.2). Catalysed by thiaminase (transcriptional activator TenA): RN69_16000.
- D-Glyceraldehyde 3-phosphate + Pyruvate => 1-Deoxy-D-xylulose 5-phosphate. Pyruvate + D-Glyceraldehyde 3-phosphate <=> 1-Deoxy-D-xylulose 5-phosphate + CO2 (R05636, EC 2.2.1.7). Catalysed by 1-deoxy-D-xylulose-5-phosphate synthase: RN69_34655.
- [Enzyme]-cysteine + L-Cysteine => [Enzyme]-S-sulfanylcysteine. [Enzyme]-cysteine + L-Cysteine <=> [Enzyme]-S-sulfanylcysteine + L-Alanine (R07460, EC 2.8.1.7). Catalysed by cysteine desulfurase: RN69_26565, RN69_39165.
